UDP-alpha-D-xylose biosynthesis in Asarcornis scutulata

Class: Nucleotide-sugar biosynthesis. Proteins placed by automatic annotation (unreviewed entries).

Sub-pathway: UDP-alpha-D-xylose from UDP-alpha-D-glucuronate
Step 1 of 1: UDP-glucuronate decarboxylase (EC 4.1.1.35). Genes: Uxs1 (ASASCU_R05987, A0A7K7KY25)
  UDP-alpha-D-glucuronate + H(+) = UDP-alpha-D-xylose + CO2 [RHEA:23916]
